1965230.3 (emmamglass/ProbioticsAndWomensHealth): C5-Branched dibasic acid metabolism
Organism: Saezia sanguinis
3 reactions and 3 genes.
The model file names no subsystems; reactions are grouped by the subsystem or pathway that their identifiers have in BiGG, VMH, KEGG or MetaCyc, so a group may be only a fragment of its pathway.
Identifiers like dac:Daci_0868 are KEGG genes, often of other species, which seem to stand in for this genome's matching genes.

1. Itaconate--CoA ligase (ADP-forming), EC 6.2.1.5
   Itaconate + ATP + CoA <=> Itaconyl-CoA + ADP + Phosphate  (cytosol)
   Genes: dac:Daci_0868 or rhf:EUB48_00450

2. Succinyl-CoA:citramalate CoA-transferase, EC 2.8.3.20, 2.8.3.7
   Succinyl-CoA + Itaconate <=> Succinate + Itaconyl-CoA  (cytosol)
   Genes: strd:NI25_23140

3. Succinyl-CoA:citramalate CoA-transferase, EC 2.8.3.7
   S-Citramalate + Succinyl-CoA <=> L-Citramalyl-CoA + Succinate  (cytosol)
   Genes: strd:NI25_23140

Genes: dac:Daci_0868, rhf:EUB48_00450, strd:NI25_23140